Organism: Psychrobacter urativorans. Proteins placed by automatic annotation (unreviewed entries).

Sub-pathway: L-histidine from 5-phospho-alpha-D-ribose 1-diphosphate
Step 1 of 9: ATP phosphoribosyltransferase (EC 2.4.2.17). Genes: hisG (AOC03_05035, A0A0M5MPV5)
  1-(5-phospho-beta-D-ribosyl)-ATP + diphosphate = 5-phospho-alpha-D-ribose 1-diphosphate + ATP [RHEA:18473]
Step 3 of 9: phosphoribosyl-AMP cyclohydrolase (EC 3.5.4.19); phosphoribosyl-ATP diphosphatase (EC 3.6.1.31). Genes: hisI (AOC03_05545, A0A0M3V8Q3)
  1-(5-phospho-beta-D-ribosyl)-5'-AMP + H2O = 1-(5-phospho-beta-D-ribosyl)-5-[(5-phospho-beta-D-ribosylamino)methylideneamino]imidazole-4-carboxamide [RHEA:20049]
  1-(5-phospho-beta-D-ribosyl)-ATP + H2O = 1-(5-phospho-beta-D-ribosyl)-5'-AMP + diphosphate + H(+) [RHEA:22828]
Step 4 of 9: 1-(5-phosphoribosyl)-5-[(5-phosphoribosylamino)methylideneamino]imidazole-4-carboxamide isomerase (EC 5.3.1.16). Genes: hisA (AOC03_06205, A0A0M5MJP1)
  1-(5-phospho-beta-D-ribosyl)-5-[(5-phospho-beta-D-ribosylamino)methylideneamino]imidazole-4-carboxamide = 5-[(5-phospho-1-deoxy-D-ribulos-1-ylimino)methylamino]-1-(5-phospho-beta-D-ribosyl)imidazole-4-carboxamide [RHEA:15469]
Step 5 of 9: imidazole glycerol-phosphate synthase (EC 4.3.2.10). Genes: hisF (AOC03_05940, A0A0M4T7L1)
  5-[(5-phospho-1-deoxy-D-ribulos-1-ylimino)methylamino]-1-(5-phospho-beta-D-ribosyl)imidazole-4-carboxamide + L-glutamine = D-erythro-1-(imidazol-4-yl)glycerol 3-phosphate + 5-amino-1-(5-phospho-beta-D-ribosyl)imidazole-4-carboxamide + L-glutamate + H(+) [RHEA:24793]
Step 5 of 9: imidazole glycerol-phosphate synthase (EC 4.3.2.10); glutaminase (EC 3.5.1.2). Genes: hisH (AOC03_06280, A0A0M4TV81)
  5-[(5-phospho-1-deoxy-D-ribulos-1-ylimino)methylamino]-1-(5-phospho-beta-D-ribosyl)imidazole-4-carboxamide + L-glutamine = D-erythro-1-(imidazol-4-yl)glycerol 3-phosphate + 5-amino-1-(5-phospho-beta-D-ribosyl)imidazole-4-carboxamide + L-glutamate + H(+) [RHEA:24793]
  L-glutamine + H2O = L-glutamate + NH4(+) [RHEA:15889]
Step 6 of 9: imidazoleglycerol-phosphate dehydratase (EC 4.2.1.19). Genes: hisB (AOC03_06285, A0A0M4TWU4)
  D-erythro-1-(imidazol-4-yl)glycerol 3-phosphate = 3-(imidazol-4-yl)-2-oxopropyl phosphate + H2O [RHEA:11040]
Step 7 of 9: histidinol-phosphate transaminase (EC 2.6.1.9). Genes: hisC (AOC03_05025, A0A0M4SX75), hisC (AOC03_00790, A0A0M4T0S1)
  L-histidinol phosphate + 2-oxoglutarate = 3-(imidazol-4-yl)-2-oxopropyl phosphate + L-glutamate [RHEA:23744]
Step 9 of 9: histidinol dehydrogenase (EC 1.1.1.23). Genes: hisD (AOC03_05030, A0A0M4TUW8)
  L-histidinol + 2 NAD(+) + H2O = L-histidine + 2 NADH + 3 H(+) [RHEA:20641]

Not placed at a step:
Other members. Genes: hisZ (AOC03_02325, A0A0M5MJM9)

Pathway: L-histidine biosynthesis (amino-acid biosynthesis) in Psychrobacter urativorans.
